Pathway: Monobactam biosynthesis - Paracoccus marcusii
KEGG pathway pmau00261
Organism: Paracoccus marcusii (Prokaryotes > Bacteria > Alphaproteobacteria > Paracoccus)
Projected from a reference pathway through KEGG orthologs, so not all of it need apply to this organism.
Class: Metabolism > Biosynthesis of other secondary metabolites

Monobactams are beta-lactam antibiotics containing a monocyclic beta-lactam nucleus, which is structurally different from penicillin and cephalosporin core structures with another fused ring. This diagram shows biosynthesis of nocardicin A, a naturally occurring monobactam, via the pentapeptide formed by condensation of L-4-hydroxyphenylglycine (L-pHPG), L-arginine and L-serine. Other naturally occurring monobactams are also shown but the biosynthetic pathway is not yet fully characterized. Sulfazecin and other 3-aminomonobactamic acid derivatives are derived from serine or threonine, and tabtoxinine-beta-lactam is a phytotoxin. Aztreonam, a synthetic monobactam originally isolated as SQ 26,180 from Chromobacterium violaceum, is the first clinically used monobactam.

## Reactions
* Sulfate => Adenylyl sulfate. ATP + Sulfate <=> Diphosphate + Adenylyl sulfate (R00529, EC 2.7.7.4). Catalysed by sulfate adenylyltransferase: sat_cysC (CP157_01608).
* Pyruvate + L-Aspartate 4-semialdehyde => (2S,4S)-4-Hydroxy-2,3,4,5-tetrahydrodipicolinate. L-Aspartate 4-semialdehyde + Pyruvate <=> (2S,4S)-4-Hydroxy-2,3,4,5-tetrahydrodipicolinate + H2O (R10147, EC 4.3.3.7). Catalysed by 4-hydroxy-tetrahydrodipicolinate synthase: dapA_1 (CP157_00996), dapA_2 (CP157_02618).
* (2S,4S)-4-Hydroxy-2,3,4,5-tetrahydrodipicolinate => 2,3,4,5-Tetrahydrodipicolinate. 2,3,4,5-Tetrahydrodipicolinate + NAD+ + H2O <=> (2S,4S)-4-Hydroxy-2,3,4,5-tetrahydrodipicolinate + NADH + H+ (R04198, EC 1.17.1.8). Catalysed by 4-hydroxy-tetrahydrodipicolinate reductase: dapB (CP157_00116).
* (2S,4S)-4-Hydroxy-2,3,4,5-tetrahydrodipicolinate => 2,3,4,5-Tetrahydrodipicolinate. 2,3,4,5-Tetrahydrodipicolinate + NADP+ + H2O <=> (2S,4S)-4-Hydroxy-2,3,4,5-tetrahydrodipicolinate + NADPH + H+ (R04199, EC 1.17.1.8). Catalysed by 4-hydroxy-tetrahydrodipicolinate reductase: dapB.

## Other genes on the map
* asd2 (CP157_00125): aspartate-semialdehyde dehydrogenase [K00133; EC 1.2.1.11]
